MapMan bin: Phytohormone action > signalling peptides > CRP (cysteine-rich-peptide) category > EPF/EPFL-peptide activity > EPF/EPFL-precursor polypeptide
Species: Beta vulgaris
Database: MapMan bin assignment (PLAZA 5.0)
Identifier: 11.10.2.3.1
Parent bin: Phytohormone action > signalling peptides > CRP (cysteine-rich-peptide) category > EPF/EPFL-peptide activity

Genes assigned to this bin (5):
EL10Ac1g01703, EL10Ac1g02332, EL10Ac5g11605, EL10Ac8g18698, EL10Ac9g21909
